Glutathione biosynthesis in Amorphotheca resinae ATCC 22711

Class: Sulfur metabolism. Proteins placed by automatic annotation (unreviewed entries).

Sub-pathway: glutathione from L-cysteine and L-glutamate
Step 1 of 2: glutamate--cysteine ligase (EC 6.3.2.2). Genes: M430DRAFT_27669 (A0A2T3B4T0)
  L-cysteine + L-glutamate + ATP = gamma-L-glutamyl-L-cysteine + ADP + phosphate + H(+) [RHEA:13285]
Step 2 of 2: glutathione synthase (EC 6.3.2.3). Genes: M430DRAFT_65660 (A0A2T3B6X8)
  gamma-L-glutamyl-L-cysteine + glycine + ATP = glutathione + ADP + phosphate + H(+) [RHEA:13557]

Not placed at a step:
Other members. Genes: M430DRAFT_34667 (A0A2T3B3Y9)
